Phenylalanine metabolism in Actinomyces timonensis DSM 23838
Subsystem of AGORA2 Actinomyces timonensis DSM 23838, a genome-scale metabolic model of Actinomyces timonensis DSM 23838, version 2.01. It holds 9 reactions and 9 genes.

- D-Erythrose 4-phosphate + H2O + Phosphoenolpyruvate → 2-Dehydro-3-deoxy-D-arabino-heptonate 7-phosphate + phosphate in the cytosol. 3-deoxy-D-arabino-heptulosonate 7-phosphate synthetase (EC 4.1.2.15), encoded by unknown gene and A1QA_RS0108300 and unknown gene.
- 2-Dehydro-3-deoxy-D-arabino-heptonate 7-phosphate → 3-Dehydroquinate + phosphate in the cytosol. 3-dehydroquinate synthase (EC 4.2.3.4), encoded by A1QA_RS0109455.
- L-Arogenate + Oxaloacetate ⇌ L-aspartate + Prephenate in the cytosol. L-arogenate:2-oxoglutarate aminotransferase (EC 2.6.1.57), encoded by A1QA_RS0104790.
- H+ + Prephenate → CO2 + H2O + keto-phenylpyruvate in the cytosol. prephenate dehydratase (EC 4.2.1.51), encoded by A1QA_RS0104690.
- 2-Oxoglutarate + L-phenylalanine ⇌ L-glutamate + keto-phenylpyruvate in the cytosol. Phenylalanine Transaminase (EC 2.6.1.1, 2.6.1.42, 2.6.1.5, 2.6.1.57, 2.6.1.58, 2.6.1.9), encoded by A1QA_RS0104790 and A1QA_RS0100200.
- 3-Dehydroshikimate + H+ + NADPH ⇌ NADP+ + Shikimate in the cytosol. shikimate dehydrogenase (EC 1.1.1.25), encoded by A1QA_RS0109465.
- ATP + Shikimate → ADP + H+ + Shikimate 5-phosphate in the cytosol. shikimate kinase (EC 2.7.1.71), encoded by A1QA_RS0109450.
- Phosphoenolpyruvate + Shikimate 5-phosphate ⇌ 5-O-(1-Carboxyvinyl)-3-phosphoshikimate + phosphate in the cytosol. 3-phosphoshikimate 1-carboxyvinyltransferase (EC 2.5.1.19), encoded by A1QA_RS0111935.
- 5-O-(1-Carboxyvinyl)-3-phosphoshikimate → chorismate + phosphate in the cytosol. chorismate synthase (EC 4.2.3.5), encoded by A1QA_RS0109460.